# Xylene degradation - Paracoccus marcusii
KEGG pathway pmau00622
Organism: Paracoccus marcusii (Prokaryotes > Bacteria > Alphaproteobacteria > Paracoccus)
Derived from the reference map by orthology, which does not show that the pathway is active here.
Class: Metabolism > Xenobiotics biodegradation and metabolism

Reactions:
4-Methylcatechol => 2-Hydroxy-5-methyl-cis,cis-muconic semialdehyde. 4-Methylcatechol + Oxygen <=> 2-Hydroxy-5-methyl-cis,cis-muconic semialdehyde (R05295, EC 1.13.11.2). Catalysed by catechol 2,3-dioxygenase: catE (CP157_02989).
2,3-Dihydroxytoluene => 2-Hydroxy-6-keto-2,4-heptadienoate. 2,3-Dihydroxytoluene + Oxygen <=> 2-Hydroxy-6-keto-2,4-heptadienoate (R04089, EC 1.13.11.2). Catalysed by catechol 2,3-dioxygenase: catE.
